Organism: Isoptericola variabilis 225. Proteins placed by automatic annotation (unreviewed entries).

Sub-pathway: NH(3) and pyruvate from L-alanine
Step 1 of 1: alanine dehydrogenase (EC 1.4.1.1). Genes: Isova_1558 (F6FUX2)
  L-alanine + NAD(+) + H2O = pyruvate + NH4(+) + NADH + H(+) [RHEA:18405]

Pathway: L-alanine degradation via dehydrogenase pathway (amino-acid degradation) in Isoptericola variabilis 225.
